Pyridoxal 5'-phosphate biosynthesis in Glutamicibacter mishrai

Class: Cofactor biosynthesis. Proteins placed by automatic annotation (unreviewed entries).

Member: pyridoxal 5'-phosphate synthase (glutamine hydrolyzing) (EC 4.3.3.6). Genes: pdxS (D3791_00165, A0A6H0SDS7)
  aldehydo-D-ribose 5-phosphate + D-glyceraldehyde 3-phosphate + L-glutamine = pyridoxal 5'-phosphate + L-glutamate + phosphate + 3 H2O + H(+) [RHEA:31507]
Member: pyridoxal 5'-phosphate synthase (glutamine hydrolyzing) (EC 4.3.3.6); glutaminase (EC 3.5.1.2). Genes: pdxT (D3791_00135, A0A6H0SI45)
  aldehydo-D-ribose 5-phosphate + D-glyceraldehyde 3-phosphate + L-glutamine = pyridoxal 5'-phosphate + L-glutamate + phosphate + 3 H2O + H(+) [RHEA:31507]
  L-glutamine + H2O = L-glutamate + NH4(+) [RHEA:15889]
